Pathway: D-Amino acid metabolism - Bartonella kosoy
KEGG pathway bky00470
Organism: Bartonella kosoy (Prokaryotes > Bacteria > Alphaproteobacteria > Bartonella)
Genes are placed on KEGG's reference pathway by orthology. The organism may not use every step.
Class: Metabolism > Metabolism of other amino acids

Reactions
L-Alanine <=> D-Alanine (R00401, EC 5.1.1.1). Catalysed by alanine racemase: alr (D1093_08500).
D-Alanine => D-Alanyl-D-alanine. ATP + 2 D-Alanine <=> ADP + Orthophosphate + D-Alanyl-D-alanine (R01150, EC 6.3.2.4). Catalysed by D-alanine-D-alanine ligase: D1093_07850.
D-Glutamine => D-Glutamate. D-Glutamine + H2O <=> D-Glutamate + Ammonia (R01579, EC 3.5.1.2). Catalysed by phosphoribosylformylglycinamidine synthase subunit PurQ / glutaminase: purQ (D1093_04095).
D-Glutamate => UDP-N-acetylmuramoyl-L-alanyl-D-glutamate. ATP + UDP-N-acetylmuramoyl-L-alanine + D-Glutamate <=> ADP + Orthophosphate + UDP-N-acetylmuramoyl-L-alanyl-D-glutamate (R02783, EC 6.3.2.9). Catalysed by UDP-N-acetylmuramoylalanine--D-glutamate ligase: D1093_07875.
N-Acetyl-D-glutamate <=> N-Acetyl-L-glutamate (R13097, EC 5.1.1.25). Catalysed by L-Ala-D/L-Glu epimerase / N-acetyl-D-glutamate racemase: D1093_09700.
L-Glutamate <=> D-Glutamate (R00260, EC 5.1.1.3). Catalysed by glutamate racemase: D1093_06750.
LL-2,6-Diaminoheptanedioate <=> meso-2,6-Diaminoheptanedioate (R02735, EC 5.1.1.7). Catalysed by diaminopimelate epimerase: D1093_01295.
meso-2,6-Diaminoheptanedioate => L-Lysine. meso-2,6-Diaminoheptanedioate <=> L-Lysine + CO2 (R00451, EC 4.1.1.20). Catalysed by diaminopimelate decarboxylase: lysA (D1093_01080).
